3-deoxy-D-manno-octulosonate biosynthesis in Aureibaculum algae

Class: Carbohydrate biosynthesis. Proteins placed by automatic annotation (unreviewed entries).

Sub-pathway: 3-deoxy-D-manno-octulosonate from D-ribulose 5-phosphate
Step 2 of 3: 3-deoxy-8-phosphooctulonate synthase (EC 2.5.1.55). Genes: FF125_00180 (A0A5B7TNZ9)
  D-arabinose 5-phosphate + phosphoenolpyruvate + H2O = 3-deoxy-alpha-D-manno-2-octulosonate-8-phosphate + phosphate [RHEA:14053]
